A KEGG organism pathway
Organism: Crocosphaera subtropica (Prokaryotes > Bacteria > Cyanobacteriota > Crocosphaera)
Genes are placed on KEGG's reference pathway by orthology. The organism may not use every step.

Reactions:
- L-Tyrosine => L-Tyrosyl-tRNA(Tyr). ATP + L-Tyrosine + tRNA(Tyr) <=> AMP + Diphosphate + L-Tyrosyl-tRNA(Tyr) (R02918, EC 6.1.1.1). Catalysed by tyrosyl-tRNA synthetase: tyrS (cce_1032).
- L-Alanine => L-Alanyl-tRNA. ATP + L-Alanine + tRNA(Ala) <=> AMP + Diphosphate + L-Alanyl-tRNA (R03038, EC 6.1.1.7). Catalysed by alanyl-tRNA synthetase: alaS (cce_1722).
- L-Arginine => L-Arginyl-tRNA(Arg). ATP + L-Arginine + tRNA(Arg) <=> AMP + Diphosphate + L-Arginyl-tRNA(Arg) (R03646, EC 6.1.1.19). Catalysed by arginyl-tRNA synthetase: argS (cce_3576).
- L-Asparagine => L-Asparaginyl-tRNA(Asn). ATP + L-Asparagine + tRNA(Asn) <=> AMP + Diphosphate + L-Asparaginyl-tRNA(Asn) (R03648, EC 6.1.1.22). Catalysed by asparaginyl-tRNA synthetase: asnS (cce_2282).
- L-Asparaginyl-tRNA(Asn) => L-Aspartyl-tRNA(Asn). L-Asparaginyl-tRNA(Asn) + L-Glutamate + Orthophosphate + ADP <=> L-Aspartyl-tRNA(Asn) + L-Glutamine + ATP + H2O (R04212, EC 6.3.5.6). Catalysed by aspartyl-tRNA(Asn)/glutamyl-tRNA(Gln) amidotransferase subunit A: gatA (cce_1710); aspartyl-tRNA(Asn)/glutamyl-tRNA(Gln) amidotransferase subunit B: gatB (cce_1674); aspartyl-tRNA(Asn)/glutamyl-tRNA(Gln) amidotransferase subunit C: gatC (cce_0284).
- L-Cysteine => L-Cysteinyl-tRNA(Cys). ATP + L-Cysteine + tRNA(Cys) <=> AMP + Diphosphate + L-Cysteinyl-tRNA(Cys) (R03650, EC 6.1.1.16). Catalysed by cysteinyl-tRNA synthetase: cysS1 (cce_0509), cysS2 (cce_4842).
- Glutaminyl-tRNA => L-Glutamyl-tRNA(Gln). Glutaminyl-tRNA + L-Glutamate + Orthophosphate + ADP <=> L-Glutamyl-tRNA(Gln) + L-Glutamine + ATP + H2O (R03905, EC 6.3.5.7). Catalysed by aspartyl-tRNA(Asn)/glutamyl-tRNA(Gln) amidotransferase subunit A: gatA; aspartyl-tRNA(Asn)/glutamyl-tRNA(Gln) amidotransferase subunit B: gatB; aspartyl-tRNA(Asn)/glutamyl-tRNA(Gln) amidotransferase subunit C: gatC.
- Glycine => Glycyl-tRNA(Gly). ATP + Glycine + tRNA(Gly) <=> AMP + Diphosphate + Glycyl-tRNA(Gly) (R03654, EC 6.1.1.14). Catalysed by glycyl-tRNA synthetase alpha chain: glyQ (cce_3990); glycyl-tRNA synthetase beta chain: glyS (cce_2992).
- L-Histidine => L-Histidyl-tRNA(His). ATP + L-Histidine + tRNA(His) <=> AMP + Diphosphate + L-Histidyl-tRNA(His) (R03655, EC 6.1.1.21). Catalysed by histidyl-tRNA synthetase: hisS (cce_2975).
- L-Isoleucine => L-Isoleucyl-tRNA(Ile). ATP + L-Isoleucine + tRNA(Ile) <=> AMP + Diphosphate + L-Isoleucyl-tRNA(Ile) (R03656, EC 6.1.1.5). Catalysed by isoleucyl-tRNA synthetase: ileS (cce_4545).
- L-Leucine => L-Leucyl-tRNA. ATP + L-Leucine + tRNA(Leu) <=> AMP + Diphosphate + L-Leucyl-tRNA (R03657, EC 6.1.1.4). Catalysed by leucyl-tRNA synthetase: leuS (cce_4237).
- L-Lysine => L-Lysyl-tRNA. ATP + L-Lysine + tRNA(Lys) <=> AMP + Diphosphate + L-Lysyl-tRNA (R03658, EC 6.1.1.6). Catalysed by lysyl-tRNA synthetase, class II: lysS (cce_3462).
- L-Methionine => L-Methionyl-tRNA. ATP + L-Methionine + tRNA(Met) <=> AMP + Diphosphate + L-Methionyl-tRNA (R03659, EC 6.1.1.10). Catalysed by methionyl-tRNA synthetase: metS (cce_1946).
- L-Methionyl-tRNA + 10-Formyltetrahydrofolate <=> Tetrahydrofolate + N-Formylmethionyl-tRNA (R03940, EC 2.1.2.9). Catalysed by methionyl-tRNA formyltransferase: fmt (cce_0949).
- L-Phenylalanine => L-Phenylalanyl-tRNA(Phe). ATP + L-Phenylalanine + tRNA(Phe) <=> AMP + Diphosphate + L-Phenylalanyl-tRNA(Phe) (R03660, EC 6.1.1.20). Catalysed by phenylalanyl-tRNA synthetase alpha chain: pheS (cce_1318); phenylalanyl-tRNA synthetase beta chain: pheT (cce_1321).
- L-Proline => L-Prolyl-tRNA(Pro). ATP + L-Proline + tRNA(Pro) <=> AMP + Diphosphate + L-Prolyl-tRNA(Pro) (R03661, EC 6.1.1.15). Catalysed by prolyl-tRNA synthetase: proS (cce_4460).
- L-Serine => L-Seryl-tRNA(Ser). ATP + L-Serine + tRNA(Ser) <=> AMP + Diphosphate + L-Seryl-tRNA(Ser) (R03662, EC 6.1.1.11). Catalysed by seryl-tRNA synthetase: serS (cce_0927).
- L-Threonine => L-Threonyl-tRNA(Thr). ATP + L-Threonine + tRNA(Thr) <=> AMP + Diphosphate + L-Threonyl-tRNA(Thr) (R03663, EC 6.1.1.3). Catalysed by threonyl-tRNA synthetase: thrS2 (cce_1495), thrS1 (cce_3947), thrS3 (cce_4835).
- L-Tryptophan => L-Tryptophanyl-tRNA(Trp). ATP + L-Tryptophan + tRNA(Trp) <=> AMP + Diphosphate + L-Tryptophanyl-tRNA(Trp) (R03664, EC 6.1.1.2). Catalysed by tryptophanyl-tRNA synthetase: trpS (cce_3534).
- L-Valine => L-Valyl-tRNA(Val). ATP + L-Valine + tRNA(Val) <=> AMP + Diphosphate + L-Valyl-tRNA(Val) (R03665, EC 6.1.1.9). Catalysed by valyl-tRNA synthetase: valS (cce_4258).
- L-Aspartate => L-Aspartyl-tRNA(Asp). tRNA(Asp) + L-Aspartate + ATP <=> L-Aspartyl-tRNA(Asp) + Diphosphate + AMP (R05577, EC 6.1.1.12). Catalysed by aspartyl-tRNA synthetase: aspS (cce_4152).
- L-Glutamate => L-Glutamyl-tRNA(Glu). tRNA(Glu) + L-Glutamate + ATP <=> L-Glutamyl-tRNA(Glu) + Diphosphate + AMP (R05578, EC 6.1.1.17). Catalysed by glutamyl-tRNA synthetase: gltX (cce_1758).
- L-Serine => L-Seryl-tRNA(Sec). ATP + L-Serine + tRNA(Sec) <=> AMP + Diphosphate + L-Seryl-tRNA(Sec) (R08218, EC 6.1.1.11). Catalysed by seryl-tRNA synthetase: serS.

Other genes on the map:
- cce_RNA020: tRNA-Ala [K14218]
- cce_RNA031: tRNA-Ala [K14218]
- cce_RNA034: tRNA-Ala [K14218]
- cce_RNA016: tRNA-Arg [K14219]
- cce_RNA022: tRNA-Arg [K14219]
- cce_RNA025: tRNA-Arg [K14219]
- cce_RNA040: tRNA-Asn [K14220]
- cce_RNA032: tRNA-Asp [K14221]
- cce_RNA035: tRNA-Cys [K14222]
- cce_RNA055: tRNA-Gln [K14223]
- cce_RNA042: tRNA-Glu [K14224]
- cce_RNA002: tRNA-Gly [K14225]
- cce_RNA023: tRNA-Gly [K14225]
- cce_RNA024: tRNA-Gly [K14225]
- cce_RNA039: tRNA-His [K14226]
- cce_RNA046: tRNA-Ile [K14227]
- cce_RNA051: tRNA-Ile [K14227]
- cce_RNA001: tRNA-Leu [K14228]
- cce_RNA005: tRNA-Leu [K14228]
- cce_RNA006: tRNA-Leu [K14228]
- cce_RNA008: tRNA-Leu [K14228]
- cce_RNA019: tRNA-Lys [K14229]
- cce_RNA033: tRNA-Lys [K14229]
- cce_RNA011: tRNA-Met [K14230]
- cce_RNA012: tRNA-Met [K14230]
- cce_RNA017: tRNA-Met [K14230]
- cce_RNA021: tRNA-Met [K14230]
- cce_RNA038: tRNA-Phe [K14231]
- cce_RNA003: tRNA-Pro [K14232]
- cce_RNA026: tRNA-Pro [K14232]
- cce_RNA037: tRNA-Pro [K14232]
- cce_RNA007: tRNA-Ser [K14233]
- cce_RNA030: tRNA-Ser [K14233]
- cce_RNA041: tRNA-Ser [K14233]
- cce_RNA043: tRNA-Ser [K14233]
- cce_RNA010: tRNA-Thr [K14234]
- cce_RNA014: tRNA-Thr [K14234]
- cce_RNA029: tRNA-Thr [K14234]
- cce_RNA013: tRNA-Trp [K14235]
- cce_RNA015: tRNA-Tyr [K14236]
- cce_RNA028: tRNA-Val [K14237]
- cce_RNA044: tRNA-Val [K14237]

The pathway described above: Aminoacyl-tRNA biosynthesis - Crocosphaera subtropica
KEGG pathway cyt00970
Class: Genetic Information Processing > Translation
